# Protein biosynthesis > organelle machinery > mitochondrial ribosome > large ribosomal subunit proteome > component mtRPL19

Organism: Tarenaya hassleriana
Source: MapMan bin assignment (PLAZA 5.0)

Genes assigned to this bin (3):
- THA.LOC104806036
- THA.LOC104817995
- THA.LOC104824989

Identifier: 17.7.1.1.18
Parent bin: Protein biosynthesis > organelle machinery > mitochondrial ribosome > large ribosomal subunit proteome
